RNA processing > RNA modification > thiolation > CTU1-URM1 pathway
Allium sativum, MapMan bin assignment (PLAZA 5.0)

Identifier: 16.5.5.1
Parent bin: RNA processing > RNA modification > thiolation
Child terms with annotated genes: RNA processing > RNA modification > thiolation > CTU1-URM1 pathway > mercaptopyruvate sulfurtransferase (MST/RDH) (1); RNA processing > RNA modification > thiolation > CTU1-URM1 pathway > sulfur carrier protein (URM1) (2); RNA processing > RNA modification > thiolation > CTU1-URM1 pathway > adenylyltransferase (CNX5) (3); RNA processing > RNA modification > thiolation > CTU1-URM1 pathway > CTU1-CTU2 tRNA thiouridylase complex (4)

RNA processing > RNA modification > thiolation > CTU1-URM1 pathway > mercaptopyruvate sulfurtransferase (MST/RDH) (1):
- Asa4G04741

RNA processing > RNA modification > thiolation > CTU1-URM1 pathway > sulfur carrier protein (URM1) (2):
- Asa7G01951
- Asa7G01952

RNA processing > RNA modification > thiolation > CTU1-URM1 pathway > adenylyltransferase (CNX5) (3):
- Asa5G01499
- Asa5G04106
- Asa6G06889

RNA processing > RNA modification > thiolation > CTU1-URM1 pathway > CTU1-CTU2 tRNA thiouridylase complex (4):
Asa4G00244, Asa4G00907, Asa4G00259, Asa2G00292
